Organism: Glycine max
Source: MapMan bin assignment (PLAZA 5.0)

N-acetylglutamate synthase (3):
Glyma.11G047200 LOC100800925 LOC100777694

N-acetylglutamate kinase (2):
- LOC100814183 (acetylglutamate kinase, chloroplastic)
- LOC100780093 (acetylglutamate kinase, chloroplastic)

N-acetylglutamate-5-phosphate reductase (2):
LOC100801527 LOC100788347

N2-acetylornithine aminotransferase (2):
LOC100797501, LOC100798293

Acetyltransferase (2):
- LOC100809547 (arginine biosynthesis bifunctional protein ArgJ, chloroplastic)
- LOC100809669 (arginine biosynthesis bifunctional protein ArgJ, chloroplastic)

N2-acetylornithine deacetylase (2):
Glyma.01G198600, LOC100814676

MapMan bin: Amino acid metabolism > biosynthesis > glutamate family > glutamate-derived amino acids > ornithine
Identifier: 4.1.1.1.1
Parent bin: Amino acid metabolism > biosynthesis > glutamate family > glutamate-derived amino acids
Child terms with annotated genes: Amino acid metabolism > biosynthesis > glutamate family > glutamate-derived amino acids > ornithine > N-acetylglutamate synthase (3); Amino acid metabolism > biosynthesis > glutamate family > glutamate-derived amino acids > ornithine > N-acetylglutamate kinase (2); Amino acid metabolism > biosynthesis > glutamate family > glutamate-derived amino acids > ornithine > N-acetylglutamate-5-phosphate reductase (2); Amino acid metabolism > biosynthesis > glutamate family > glutamate-derived amino acids > ornithine > N2-acetylornithine aminotransferase (2); Amino acid metabolism > biosynthesis > glutamate family > glutamate-derived amino acids > ornithine > N2-acetylornithine:glutamate acetyltransferase (2); Amino acid metabolism > biosynthesis > glutamate family > glutamate-derived amino acids > ornithine > N2-acetylornithine deacetylase (2)
